Cell cycle organisation > germline development > gamete fusion > gamete membrane fusogen (HAP2)
Brassica rapa, MapMan bin assignment (PLAZA 5.0)

Identifier: 13.7.2.1
Parent bin: Cell cycle organisation > germline development > gamete fusion

Genes assigned to this bin (1):
- BraA09t38310Z
